Organism: Salibacter halophilus. Proteins placed by automatic annotation (unreviewed entries).

Member: 3-deoxy-8-phosphooctulonate synthase (EC 2.5.1.55). Genes: kdsA (F3059_11725, A0A6N6M4N6)
  D-arabinose 5-phosphate + phosphoenolpyruvate + H2O = 3-deoxy-alpha-D-manno-2-octulosonate-8-phosphate + phosphate [RHEA:14053]

Pathway: lipopolysaccharide biosynthesis (bacterial outer membrane biogenesis) in Salibacter halophilus.
